Organism: Canis familiaris

Inferred computationally, by protein orthology, from the curated human pathway; names of forms and residue numbers follow that pathway's proteins.

Steps, following the curated links (steps without a link are placed after those that make their inputs):

1. Interaction of particulate antigens with dendritic cell receptors
Reaction: Exogenous Particulate antigen (Ag) [extracellular region] + DC receptors recognizing apoptotic cells [plasma membrane] => Particulate Ag:DC receptors [plasma membrane]
Where:
  DC receptors recognizing apoptotic cells = any of 4xPalmC-CD36, Integrin alphaVbeta5
  4xPalmC-CD36: with S-palmitoyl-L-cysteine at 3, S-palmitoyl-L-cysteine at 464, S-palmitoyl-L-cysteine at 466, S-palmitoyl-L-cysteine at 7
  Integrin alphaVbeta5 = complex of ITGB5, ITGAV(31-1048)
  Particulate Ag:DC receptors = complex of Exogenous Particulate antigen (Ag), DC receptors recognizing apoptotic cells
Evidence (PubMed): 7678924, 9523111, 9763615, 18331591, 8901603, 1688647, 1383273, 18268517
Followed by: step 2

2. Engulfment of particulate antigen into phagocytic vesicle
Reaction: Particulate Ag:DC receptors [plasma membrane] => Exogenous Particulate antigen (Ag) [phagocytic vesicle] + DC receptors recognizing apoptotic cells [phagocytic vesicle]
Evidence (PubMed): 10358769, 18331591

3. Alkalization of the phagosomal lumen by NOX2
Reaction: 2 O2 + NADPH => 2 O2.- + NADP+ + H+
Location: phagolysosome
Catalysed by: NOX2 complex [phagocytic vesicle membrane], superoxide-generating NAD(P)H oxidase activity (EC 1.6.3)
Where:
  O2.- = superoxide
  NOX2 complex = complex of flavocytochrome b558 catalytic core, p-6S-NCF1, phospho-NCF2, phospho-NCF4
  flavocytochrome b558 catalytic core = complex of CYBB, CYBA
  p-6S-NCF1: with O-phospho-L-serine at 303, O-phospho-L-serine at 304, O-phospho-L-serine at 320, O-phospho-L-serine at 328, O-phospho-L-serine at 345, O-phospho-L-serine at 348
  phospho-NCF2: with O-phospho-L-threonine at 233
  phospho-NCF4: with O-phospho-L-threonine at 154, O-phospho-L-serine at 315
Evidence (PubMed): 17850487, 18682599, 9804763, 8089108, 20171863, 19217269, 16839887, 17351642

Genes (8): CD36, CYBA, CYBB, ITGAV, ITGB5, NCF1, NCF2, NCF4

Pathway: Cross-presentation of particulate exogenous antigens (phagosomes)
Reactome R-CFA-1236973; GO: antigen processing and presentation of exogenous peptide antigen via MHC class I, TAP-dependent (GO:0002479)

Part of: Antigen processing-Cross presentation

Evidence (PubMed): 20171863, 18572095, 20028659, 18268517